Morphine addiction - Cebus imitator (Panamanian white-faced capuchin)
KEGG pathway cimi05032
Organism: Cebus imitator (Panamanian white-faced capuchin) (Eukaryotes > Animals > Mammals > Primates)
Genes are placed on KEGG's reference pathway by orthology. The organism may not use every step.
Class: Human Diseases > Substance dependence

[Interactions and regulation (reference wiring, genes placed by orthology)]
* 4-Aminobutanoate activates GABRA3 group (GABRA3, GABRA5, GABRA1, GABRA6, GABRA4, GABRA2, GABRB3, GABRB1, GABRG3, GABRG2, GABRG1, GABRD, GABRE, GABRQ, GABRP, GABRR2, GABRR1, GABRR3, 108297510 [GABRB]) and GABBR1/GABBR2.
* GABBR1/GABBR2 activates GNAI3 group (GNAI3, GNAI1, GNAI2, GNAO1, GNB1, GNB2, GNB3, GNB4, GNB5, GNG2, GNG3, GNG4, GNG5, GNG7, GNG8, GNG11, GNG12, GNG13, GNGT1, GNGT2, 108283402 [GNG5], 108300171 [GNG5], 108306599 [GNG5], 119469394 [GNG5]).
* GNAI3 group activates KCNJ6.
* Morphine sulfate (USP)/Morphine hydrochloride hydrate (JP19)/Morphine (BAN) activates OPRM1.
* OPRM1 activates GNAI3 group.
* GNAI3 group activates KCNJ3 group (KCNJ3, KCNJ6, KCNJ9, KCNJ5).
* GNAI3 group inhibits ADCY1 group (ADCY1, ADCY2, ADCY3, ADCY4, ADCY5, ADCY6, ADCY7, ADCY8, ADCY9) and CACNA1A/CACNA1B.
* ADCY1 group activates 3',5'-Cyclic AMP.
* 3',5'-Cyclic AMP activates PRKACA group (PRKACA, PRKACB, PRKACG, 108284294 [PKA], 108309036 [PKA]).
* GRK3 group (GRK3, GRK2, GRK5, GRK6, GRK4) activates OPRM1 by phosphorylation.
* OPRM1 activates GNAS/108285920 [GNAS]/108298696 [GNAS].
* GNAI3 group activates ADCY1 group.
* PRKACA group activates GNAI3 group by phosphorylation.
* GNAS/108285920 [GNAS]/108298696 [GNAS] activates ADCY1 group.
* Dopamine activates DRD1.
* DRD1 activates GNAS/108285920 [GNAS]/108298696 [GNAS].
* ARRB2/ARRB1 binds OPRM1.
* PRKCA/PRKCB/PRKCG activates ADCY1 group.
* PRKCA/PRKCB/PRKCG activates GNAI3 group by phosphorylation.
* Adenosine activates ADORA1.

[Genes]
* GRK3 (108282277): beta-adrenergic receptor kinase 2 isoform X1 [K00910; EC 2.7.11.15]
* GRK2 (108310356): beta-adrenergic receptor kinase 1 [K00910; EC 2.7.11.15]
* PRKCA (108281637): protein kinase C alpha type [K02677; EC 2.7.11.13]
* DRD1 (108296136): dopamine receptor D1 [K04144]
* OPRM1 (108311468): mu-type opioid receptor [K04215]
* ADORA1 (108302005): adenosine receptor A1 [K04265]
* CACNA1A (108281958): voltage-dependent calcium channel P/Q type alpha-1A [K04344]
* PRKACA (108281936): cAMP-dependent protein kinase catalytic subunit alpha isoform X1 [K04345; EC 2.7.11.11]
* PRKACB (108283458): cAMP-dependent protein kinase catalytic subunit beta isoform X1 [K04345; EC 2.7.11.11]
* 108284294: LOW QUALITY PROTEIN: cAMP-dependent protein kinase catalytic subunit gamma-like [K04345; EC 2.7.11.11]
* 108309036: LOW QUALITY PROTEIN: cAMP-dependent protein kinase catalytic subunit gamma-like [K04345; EC 2.7.11.11]
* PRKACG (108314512): LOW QUALITY PROTEIN: cAMP-dependent protein kinase catalytic subunit gamma [K04345; EC 2.7.11.11]
* GNG12 (108307078): guanine nucleotide-binding protein G(I)/G(S)/G(O) subunit gamma-12 [K04347]
* ARRB2 (108281274): beta-arrestin [K04439]
* ARRB1 (108307594): beta-arrestin [K04439]
* GNAO1 (108285467): guanine nucleotide-binding protein G(o) subunit alpha isoform X1 [K04534]
* GNB1 (108313950): guanine nucleotide-binding protein G(I)/G(S)/G(T) subunit beta-1 [K04536]
* GNB2 (108307981): guanine nucleotide-binding protein G(I)/G(S)/G(T) subunit beta-2 [K04537]
* GNB4 (108287735): guanine nucleotide-binding protein subunit beta-4 isoform X1 [K04538]
* GNB5 (108286649): guanine nucleotide-binding protein subunit beta-5 isoform X1 [K04539]
* GNG3 (108286285): guanine nucleotide-binding protein G(I)/G(S)/G(O) subunit gamma-3 [K04540]
* GNG4 (108302840): guanine nucleotide-binding protein G(I)/G(S)/G(O) subunit gamma-4 [K04541]
* 108283402: guanine nucleotide-binding protein G(I)/G(S)/G(O) subunit gamma-5-like [K04542]
* GNG5 (108283470): guanine nucleotide-binding protein G(I)/G(S)/G(O) subunit gamma-5 [K04542]
* 108300171: guanine nucleotide-binding protein G(I)/G(S)/G(O) subunit gamma-5 [K04542]
* 108306599: guanine nucleotide-binding protein G(I)/G(S)/G(O) subunit gamma-5 [K04542]
* 119469394: guanine nucleotide-binding protein G(I)/G(S)/G(O) subunit gamma-5 [K04542]
* GNG7 (108288514): guanine nucleotide-binding protein G(I)/G(S)/G(O) subunit gamma-7 [K04543]
* GNG8 (108283826): guanine nucleotide-binding protein G(I)/G(S)/G(O) subunit gamma-8 [K04544]
* GNG11 (108301833): guanine nucleotide-binding protein G(I)/G(S)/G(O) subunit gamma-11 [K04546]
* GNG13 (108290889): guanine nucleotide-binding protein G(I)/G(S)/G(O) subunit gamma-13 [K04547]
* GNGT1 (108301831): guanine nucleotide-binding protein G(T) subunit gamma-T1 [K04548]
* GNGT2 (108312269): guanine nucleotide-binding protein G(I)/G(S)/G(O) subunit gamma-T2 [K04549]
* GABBR1 (108290603): gamma-aminobutyric acid type B receptor [K04615]
* GABBR2 (108303883): gamma-aminobutyric acid type B receptor [K04615]
* GNAI3 (108283117): guanine nucleotide-binding protein G(i) subunit alpha [K04630]
* GNAI1 (108300346): guanine nucleotide-binding protein G(i) subunit alpha-1 isoform X1 [K04630]
* GNAI2 (108304747): guanine nucleotide-binding protein G(i) subunit alpha-2 [K04630]
* GNAS (108285919): guanine nucleotide-binding protein G(s) subunit alpha isoform X5 [K04632]
* 108285920: neuroendocrine secretory protein 55 [K04632]
* 108298696: LOW QUALITY PROTEIN: guanine nucleotide-binding protein G(s) subunit alpha-like [K04632]
* CACNA1B (108287297): voltage-dependent calcium channel N type alpha-1B [K04849]
* KCNJ3 (108300419): potassium inwardly-rectifying channel subfamily J member 3 [K04997]
* KCNJ5 (108300627): potassium inwardly-rectifying channel subfamily J member 5 [K04999]
* KCNJ6 (108302577): potassium inwardly-rectifying channel subfamily J member 6 [K05000]
* KCNJ9 (108286040): potassium inwardly-rectifying channel subfamily J member 9 [K05002]
* GABRA3 (108284222): gamma-aminobutyric acid receptor subunit alpha [K05175]
* GABRA5 (108289152): gamma-aminobutyric acid receptor subunit alpha [K05175]
* GABRA1 (108296127): gamma-aminobutyric acid receptor subunit alpha [K05175]
* GABRA6 (108296128): gamma-aminobutyric acid receptor subunit alpha [K05175]
* GABRA4 (108312414): gamma-aminobutyric acid receptor subunit alpha [K05175]
* GABRA2 (108312417): gamma-aminobutyric acid receptor subunit alpha [K05175]
* GABRB3 (108289151): gamma-aminobutyric acid receptor subunit beta [K05181]
* 108297510: gamma-aminobutyric acid receptor subunit beta [K05181]
* GABRB1 (108312413): gamma-aminobutyric acid receptor subunit beta [K05181]
* GABRD (108313953): gamma-aminobutyric acid receptor subunit delta [K05184]
* GABRE (108284221): gamma-aminobutyric acid receptor subunit epsilon [K05185]
* GABRG3 (108289154): gamma-aminobutyric acid receptor subunit gamma [K05186]
* GABRG2 (108308583): gamma-aminobutyric acid receptor subunit gamma [K05186]
* GABRG1 (108312419): gamma-aminobutyric acid receptor subunit gamma [K05186]
* GABRP (108317325): gamma-aminobutyric acid receptor subunit pi [K05189]
* GABRR2 (108288017): gamma-aminobutyric acid receptor subunit rho [K05190]
* GABRR1 (108288018): gamma-aminobutyric acid receptor subunit rho [K05190]
* GABRR3 (108316396): gamma-aminobutyric acid receptor subunit rho [K05190]
* GABRQ (108284243): gamma-aminobutyric acid receptor subunit theta [K05192]
* GNB3 (108295005): guanine nucleotide-binding protein G(I)/G(S)/G(T) subunit beta-3 [K07825]
* GNG2 (108291940): guanine nucleotide-binding protein G(I)/G(S)/G(O) subunit gamma-2 [K07826]
* ADCY1 (108301433): adenylate cyclase type 1 [K08041; EC 4.6.1.1]
* ADCY2 (108281387): adenylate cyclase type 2 [K08042; EC 4.6.1.1]
* ADCY3 (108303190): adenylate cyclase type 3 isoform X1 [K08043; EC 4.6.1.1]
* ADCY4 (108297937): adenylate cyclase type 4 isoform X2 [K08044; EC 4.6.1.1]
* ADCY5 (108288965): adenylate cyclase type 5 isoform X1 [K08045; EC 4.6.1.1]
* ADCY6 (108316024): LOW QUALITY PROTEIN: adenylate cyclase type 6 [K08046; EC 4.6.1.1]
* ADCY7 (108305477): adenylate cyclase type 7 [K08047; EC 4.6.1.1]
* ADCY8 (108283815): adenylate cyclase type 8 isoform X1 [K08048; EC 4.6.1.1]
* ADCY9 (108286553): adenylate cyclase type 9 isoform X1 [K08049; EC 4.6.1.1]
* GRK5 (108289583): G protein-coupled receptor kinase 5 isoform X1 [K08291; EC 2.7.11.16]
* GRK6 (108292164): G protein-coupled receptor kinase 6 isoform X1 [K08291; EC 2.7.11.16]
* GRK4 (108293083): G protein-coupled receptor kinase 4 isoform X1 [K08291; EC 2.7.11.16]
* PDE4D (108283072): cAMP-specific 3',5'-cyclic phosphodiesterase 4D isoform X2 [K13293; EC 3.1.4.53]
* PDE4A (108283687): cAMP-specific 3',5'-cyclic phosphodiesterase 4A [K13293; EC 3.1.4.53]
* PDE4C (108284543): cAMP-specific 3',5'-cyclic phosphodiesterase 4C isoform X2 [K13293; EC 3.1.4.53]
* PDE4B (108296227): cAMP-specific 3',5'-cyclic phosphodiesterase 4B isoform X1 [K13293; EC 3.1.4.53]
* PDE3B (108302166): cGMP-inhibited 3',5'-cyclic phosphodiesterase B isoform X1 [K13296; EC 3.1.4.17]
* PDE11A (108307328): dual 3',5'-cyclic-AMP and -GMP phosphodiesterase 11A [K13298; EC 3.1.4.17, 3.1.4.35]
* PDE1B (108284918): calcium/calmodulin-dependent 3',5'-cyclic nucleotide phosphodiesterase 1B isoform X1 [K13755; EC 3.1.4.17]
* PDE1C (108303330): calcium/calmodulin-dependent 3',5'-cyclic nucleotide phosphodiesterase 1C isoform X1 [K13755; EC 3.1.4.17]
* PDE1A (108307364): calcium/calmodulin-dependent 3',5'-cyclic nucleotide phosphodiesterase 1A isoform X1 [K13755; EC 3.1.4.17]
* SLC32A1 (108291610): solute carrier family 32 (vesicular inhibitory amino acid transporter) [K15015]
* PDE2A (108307649): cGMP-dependent 3',5'-cyclic phosphodiesterase isoform X1 [K18283; EC 3.1.4.17]
* PDE7B (108305722): cAMP-specific 3',5'-cyclic phosphodiesterase 7B isoform X1 [K18436; EC 3.1.4.53]
* PDE7A (108317168): high affinity cAMP-specific 3',5'-cyclic phosphodiesterase 7A [K18436; EC 3.1.4.53]
* PDE8A (108285260): high affinity cAMP-specific and IBMX-insensitive 3',5'-cyclic phosphodiesterase 8A isoform X1 [K18437; EC 3.1.4.53]
* PDE8B (108303746): high affinity cAMP-specific and IBMX-insensitive 3',5'-cyclic phosphodiesterase 8B isoform X1 [K18437; EC 3.1.4.53]
* PDE10A (108289049): LOW QUALITY PROTEIN: cAMP and cAMP-inhibited cGMP 3',5'-cyclic phosphodiesterase 10A [K18438; EC 3.1.4.17, 3.1.4.35]
* 108296489: LOW QUALITY PROTEIN: cAMP and cAMP-inhibited cGMP 3',5'-cyclic phosphodiesterase 10A-like [K18438; EC 3.1.4.17, 3.1.4.35]
* 108301498: LOW QUALITY PROTEIN: cAMP and cAMP-inhibited cGMP 3',5'-cyclic phosphodiesterase 10A-like [K18438; EC 3.1.4.17, 3.1.4.35]
* PDE3A (108304659): cGMP-inhibited 3',5'-cyclic phosphodiesterase A isoform X1 [K19021; EC 3.1.4.17]
* PRKCB (108308532): protein kinase C beta type isoform X1 [K19662; EC 2.7.11.13]
* PRKCG (108282129): protein kinase C gamma type [K19663; EC 2.7.11.13]
